AGORA2 Lactobacillus salivarius GJ 24: Nucleotide interconversion
Organism: Lactobacillus salivarius GJ 24
60 reactions and 44 genes.
Reactions are grouped by the subsystem they have in other AGORA2 strains.

1. adenine deaminase (ADD), EC 3.5.4.2
   Adenine + H2O + H+ -> Hypoxanthine + Ammonium  (cytoplasm)
   Genes: WP_003707702.1 or LSGJ_RS05315

2. Adenylate Kinase (ADK1), EC 2.7.4.3
   AMP + ATP <-> 2 ADP  (cytoplasm)
   Genes: 1041521.3.573_17.peg

3. Adentylate Kinase (GTP) (ADK3), EC 2.7.4.10, 2.7.4.4
   AMP + GTP <-> ADP + GDP  (cytoplasm)
   Genes: 1041521.3.573_17.peg

4. Adenosine Kinase (ADNK1), EC 2.7.1.20, 2.7.1.74
   Adenosine + ATP -> ADP + AMP + H+  (cytoplasm)
   Genes: coaE or LSGJ_RS07395

5. ADPribose Diphosphatase (ADPRDP), EC 3.6.1.13
   ADPribose + H2O -> AMP + 2 H+ + alpha-D-Ribose 5-phosphate  (cytoplasm)
   Genes: WP_034998023.1 or WP_003700197.1 or LSGJ_RS05340 or LSGJ_RS05645

6. 3, 5-Bisphosphate Nucleotidase (BPNT), EC 3.1.3.7, 3.1.3.97
   H2O + adenosine 3,5-bismonophosphate(4-) -> AMP + phosphate  (cytoplasm)

7. ATPcytidine 5-Phosphotransferase (CYTDK1), EC 2.7.1.213, 2.7.1.48
   ATP + Cytidine -> ADP + CMP + H+  (cytoplasm)
   Genes: LSGJ_RS05885 or udk

8. cytidine kinase (GTP) (CYTDK2), EC 2.7.1.213, 2.7.1.48
   Cytidine + GTP -> CMP + GDP + H+  (cytoplasm)
   Genes: LSGJ_RS05885 or udk

9. Cytidylate Kinase (CMP) (CYTK1), EC 2.7.4.14, 2.7.4.25
   ATP + CMP <-> ADP + CDP  (cytoplasm)
   Genes: WP_003707741.1 or LSGJ_RS05430

10. adenylate kinase (CTP) (ADK5)
   AMP + CTP <-> ADP + CDP  (cytoplasm)
   Genes: 1041521.3.573_17.peg

11. Nucleoside-Diphosphate Kinase (ATP:CDP) (NDPK3), EC 2.7.4.6
   ATP + CDP <-> ADP + CTP  (cytoplasm)
   Genes: LSGJ_RS09095 or ndk

12. ribonucleoside-triphosphate reductase (CTP) (RNTR3), EC 1.17.4.2
   CTP + Reduced thioredoxin -> dCTP + H2O + Oxidized thioredoxin  (cytoplasm)
   Genes: LSGJ_RS03465

13. adenylate kinase (dCTP) (ADK8)
   AMP + dCTP <-> ADP + dCDP  (cytoplasm)
   Genes: 1041521.3.573_17.peg

14. Cytidylate Kinase (dCMP) (CYTK2), EC 2.7.4.13, 2.7.4.14, 2.7.4.25
   ATP + dCMP <-> ADP + dCDP  (cytoplasm)
   Genes: LSGJ_RS05430 or WP_003707741.1

15. Nucleoside-Diphosphate Kinase (ATP:dCDP) (NDPK7), EC 2.7.4.6
   ATP + dCDP <-> ADP + dCTP  (cytoplasm)
   Genes: LSGJ_RS09095 or ndk

16. Ribonucleoside-Diphosphate Reductase (CDP) (RNDR3), EC 1.17.4.1
   CDP + Reduced thioredoxin -> dCDP + H2O + Oxidized thioredoxin  (cytoplasm)
   Genes: LSGJ_RS03990 and LSGJ_RS03995 and LSGJ_RS04000

17. Deoxyadenosine Kinase (DADNK), EC 2.7.1.145, 2.7.1.74, 2.7.1.76
   ATP + 2-deoxyadenosine -> ADP + dAMP(2-) + H+  (cytoplasm)
   Genes: (LSGJ_RS06975 or LSGJ_RS01835) and (LSGJ_RS01835 or WP_003699820.1 or LSGJ_RS06975 or PTA89_RS08375)

18. ATP:AMP Phosphotransferase Ec:2.7.4.11 (r0345)
   ATP + dAMP(2-) <-> ADP + dADP  (cytoplasm)
   Genes: PTA89_RS07165 or LSGJ_RS02960

19. adenylate kinase (dATP) (ADK7)
   AMP + dATP <-> ADP + dADP  (cytoplasm)
   Genes: 1041521.3.573_17.peg

20. guanylate kinase (GMPdATP) (GK2), EC 2.7.4.8
   dATP + GMP <-> dADP + GDP  (cytoplasm)
   Genes: LSGJ_RS06515 or WP_003707988.1

21. Nucleoside-Diphosphate Kinase (ATP:dADP) (NDPK8), EC 2.7.4.6
   ATP + dADP <-> ADP + dATP  (cytoplasm)
   Genes: LSGJ_RS09095 or ndk

22. Deoxyuridine Kinase (ATP:Deoxyuridine) (DURIK1), EC 2.7.1.145, 2.7.1.21
   ATP + Deoxyuridine -> ADP + dUMP + H+  (cytoplasm)
   Genes: LSGJ_RS06620 or PTA89_RS03320

23. Thymidylate Synthase (TMDS), EC 2.1.1.45
   dUMP + 5,10-Methylenetetrahydrofolate -> 7,8-Dihydrofolate + dTMP  (cytoplasm)
   Genes: 1041521.3.1175_20.peg

24. DTMP Kinase (DTMPK), EC 2.7.4.12, 2.7.4.13, 2.7.4.9
   ATP + dTMP -> ADP + dTDP  (cytoplasm)
   Genes: LSGJ_RS04040 or tmk

25. adenylate kinase (dTTP) (ADK10)
   AMP + dTTP <-> ADP + dTDP  (cytoplasm)
   Genes: 1041521.3.573_17.peg

26. Nucleoside-Diphosphate Kinase (ATP:dTDP) (NDPK4), EC 2.7.4.6
   ATP + dTDP <-> ADP + dTTP  (cytoplasm)
   Genes: LSGJ_RS09095 or ndk

27. ATP:dUMP Phosphotransferase (URIDK3), EC 3.2.1.18
   ATP + dUMP <-> ADP + dUDP  (cytoplasm)
   Genes: LSGJ_RS06515 or WP_003707988.1 or tmk

28. adenylate kinase (dUTP) (ADK11)
   AMP + dUTP <-> ADP + dUDP  (cytoplasm)
   Genes: 1041521.3.573_17.peg

29. Nucleoside-Diphosphate Kinase (ATP:dUDP) (NDPK6), EC 2.7.4.6
   ATP + dUDP <-> ADP + dUTP  (cytoplasm)
   Genes: LSGJ_RS09095 or ndk

30. Guanosine ribohydrolase (GNNUC), EC 3.2.2.1
   Guanosine + H2O -> Guanine + D-ribose  (cytoplasm)
   Genes: LSGJ_RS05870 or WP_004564118.1

31. Inosine hydrolase (INSH), EC 3.2.2.8
   H2O + Inosine -> Hypoxanthine + D-ribose  (cytoplasm)
   Genes: WP_004564118.1 or LSGJ_RS05870 or WP_003708191.1

32. Nucleoside-Diphosphate Kinase (ATP:GDP) (NDPK1), EC 2.7.4.6
   ATP + GDP <-> ADP + GTP  (cytoplasm)
   Genes: LSGJ_RS09095 or ndk

33. Nucleoside-Diphosphate Kinase (ATP:DIDP) (NDPK10), EC 2.7.4.6
   ATP + dIDP <-> ADP + dITP(4-)  (cytoplasm)
   Genes: ndk

34. Nucleoside-Diphosphate Kinase (ATP:UDP) (NDPK2), EC 2.7.4.6
   ATP + UDP <-> ADP + UTP  (cytoplasm)
   Genes: 1041521.3.1763_16.peg

35. CTP Synthase (NH3) (CTPS1), EC 6.3.4.2
   ATP + Ammonium + UTP -> ADP + CTP + 2 H+ + phosphate  (cytoplasm)
   Genes: LSGJ_RS08375 or WP_034997442.1 or LSGJ_RS00025

36. UTPcytidine 5-phosphotransferase (CYTDK4), EC 2.7.1.48
   Cytidine + UTP -> CMP + H+ + UDP  (cytoplasm)
   Genes: LSGJ_RS05885 or udk

37. ribonucleoside-triphosphate reductase (UTP) (RNTR4), EC 1.17.4.2
   Reduced thioredoxin + UTP -> dUTP + H2O + Oxidized thioredoxin  (cytoplasm)
   Genes: LSGJ_RS03465

38. Uridine triphosphate:AMP phosphotransferase (UTPATPT), EC 2.7.4.10
   AMP + UTP <-> ADP + UDP  (cytoplasm)
   Genes: 1041521.3.573_17.peg

39. ATP:nucleoside-phosphate phosphotransferase (NPPH)
   ATP + Nucleoside phosphate <-> ADP + Nucleoside diphosphate  (cytoplasm)
   Genes: LSGJ_RS06515 or WP_003707988.1

40. Ribonucleoside-Diphosphate Reductase (ADP) (RNDR1), EC 1.17.4.1
   ADP + Reduced thioredoxin -> dADP + H2O + Oxidized thioredoxin  (cytoplasm)
   Genes: LSGJ_RS03990 and LSGJ_RS04000 and LSGJ_RS03995

41. Ribonucleoside-Diphosphate Reductase (GDP) (RNDR2), EC 1.17.4.1
   GDP + Reduced thioredoxin -> dGDP + H2O + Oxidized thioredoxin  (cytoplasm)
   Genes: LSGJ_RS03990 and LSGJ_RS03995 and LSGJ_RS04000

42. adenylate kinase (dGTP) (ADK9)
   AMP + dGTP <-> ADP + dGDP  (cytoplasm)
   Genes: 1041521.3.573_17.peg

43. Deoxyguanylate Kinase (dGMP:ATP) (DGK1), EC 2.7.4.12, 2.7.4.13, 2.7.4.8
   ATP + dGMP <-> ADP + dGDP  (cytoplasm)
   Genes: WP_003707988.1 or LSGJ_RS06515 or LSGJ_RS06515 or WP_003707988.1

44. Nucleoside-Diphosphate Kinase (ATP:dGDP) (NDPK5), EC 2.7.4.6
   ATP + dGDP <-> ADP + dGTP  (cytoplasm)
   Genes: LSGJ_RS09095 or ndk

45. Nucleoside triphosphate tripolyhydrolase (NTPTP1), EC 3.1.5.1
   dGTP + H2O -> Deoxyguanosine + triphosphate(5-)  (cytoplasm)
   Genes: LSGJ_RS08405

46. ATP:Deoxyguanosine 5-Phosphotransferase (r0456), EC 2.7.1.113
   ATP + Deoxyguanosine -> ADP + dGMP + H+  (cytoplasm)
   Genes: ((LSGJ_RS01835 or LSGJ_RS06975) and (LSGJ_RS01835 or WP_003699820.1 or LSGJ_RS06975 or PTA89_RS08375)) or WP_003699820.1 or LSGJ_RS01835 or PTA89_RS08375 or LSGJ_RS06975

47. adenylate kinase (Inorganic triphosphate) (ADK2), EC 2.7.4.3
   AMP + triphosphate(5-) <-> ADP + Diphosphate  (cytoplasm)
   Genes: PTA89_RS07165 or LSGJ_RS02960

48. Ribonucleoside-Diphosphate Reductase (UDP) (RNDR4), EC 1.17.4.1
   Reduced thioredoxin + UDP -> dUDP + H2O + Oxidized thioredoxin  (cytoplasm)
   Genes: LSGJ_RS03995 and LSGJ_RS04000 and LSGJ_RS03990

49. ribonucleoside-triphosphate reductase (ATP) (RNTR1), EC 1.17.4.2
   ATP + Reduced thioredoxin -> dATP + H2O + Oxidized thioredoxin  (cytoplasm)
   Genes: LSGJ_RS03465

50. ribonucleoside-triphosphate reductase (GTP) (RNTR2), EC 1.17.4.2
   GTP + Reduced thioredoxin -> dGTP + H2O + Oxidized thioredoxin  (cytoplasm)
   Genes: LSGJ_RS03465

51. Thymidine Kinase (ATP:Thymidine) (TMDK1), EC 2.7.1.145, 2.7.1.21
   ATP + Thymidine -> ADP + dTMP + H+  (cytoplasm)
   Genes: PTA89_RS03320 or LSGJ_RS06620

52. UMP Kinase (UMPK), EC 2.7.4.14, 2.7.4.22, 2.7.4.4
   ATP + UMP <-> ADP + UDP  (cytoplasm)
   Genes: PTA89_RS07165 or LSGJ_RS02960 or WP_003707988.1 or LSGJ_RS06515

53. Xanthosine hydrolase (XTSNH), EC 3.2.2.8
   H2O + xanthosine -> D-ribose + Xanthine  (cytoplasm)
   Genes: WP_004564118.1 or LSGJ_RS05870

54. Adenylosuccinate Synthase (ADSS), EC 6.3.4.4
   L-aspartate + GTP + IMP -> N6-(1,2-Dicarboxyethyl)-AMP + GDP + 2 H+ + phosphate  (cytoplasm)
   Genes: 1041521.3.277.peg

55. ITPcytidine 5-phosphotransferase (CYTDK3), EC 2.7.4.14
   Cytidine + ITP(3-) -> CMP + H+ + IDP(3-)  (cytoplasm)
   Genes: LSGJ_RS05430 or WP_003707741.1

56. Nucleoside-Diphosphate Kinase (ATP:IDP) (NDPK9), EC 2.7.4.6
   ATP + IDP(3-) <-> ADP + ITP(3-)  (cytoplasm)
   Genes: LSGJ_RS09095 or ndk

57. Guanylate Kinase (GMP:ATP) (GK1), EC 2.7.4.8
   ATP + GMP <-> ADP + GDP  (cytoplasm)
   Genes: LSGJ_RS06515 or WP_003707988.1 or WP_003707988.1 or LSGJ_RS06515

58. GMP Reductase (GMPR), EC 1.7.1.7
   GMP + 2 H+ + NADPH -> IMP + NADP+ + Ammonium  (cytoplasm)
   Genes: 1041521.3.850.peg

59. IMP Dehydrogenase (IMPD), EC 1.1.1.205
   H2O + IMP + NAD+ -> H+ + NADH + Xanthosine 5-phosphate  (cytoplasm)
   Genes: 1041521.3.444_19.peg

60. GMP Synthase (GMPS2), EC 6.3.5.2
   ATP + L-glutamine + H2O + Xanthosine 5-phosphate -> AMP + L-glutamate + GMP + 2 H+ + Diphosphate  (cytoplasm)
   Genes: 1041521.3.535_17.peg

Genes: WP_003707702.1, LSGJ_RS05315, 1041521.3.573_17.peg, PTA89_RS07165, LSGJ_RS02960, coaE, LSGJ_RS07395, WP_034998023.1, WP_003700197.1, LSGJ_RS05340, LSGJ_RS05645, 1041521.3.277.peg, LSGJ_RS08375, WP_034997442.1, LSGJ_RS00025, LSGJ_RS05885, udk, LSGJ_RS05430, WP_003707741.1, LSGJ_RS06975, LSGJ_RS01835, WP_003699820.1, PTA89_RS08375, WP_003707988.1, LSGJ_RS06515, LSGJ_RS04040, tmk, LSGJ_RS06620, PTA89_RS03320, 1041521.3.850.peg, 1041521.3.535_17.peg, LSGJ_RS05870, WP_004564118.1, 1041521.3.444_19.peg, WP_003708191.1, LSGJ_RS09095, ndk, 1041521.3.1763_16.peg, LSGJ_RS08405, LSGJ_RS03990, LSGJ_RS04000, LSGJ_RS03995, LSGJ_RS03465, 1041521.3.1175_20.peg